Phosphatidylglycerol biosynthesis in Apilactobacillus kunkeei

Class: Phospholipid metabolism. Proteins placed by automatic annotation (unreviewed entries).

Sub-pathway: phosphatidylglycerol from CDP-diacylglycerol
Step 1 of 2: CDP-diacylglycerol--glycerol-3-phosphate 1-phosphatidyltransferase (EC 2.7.8.5). Genes: RZ71_13420 (A0A087ENM8)
  a CDP-1,2-diacyl-sn-glycerol + sn-glycerol 3-phosphate = a 1,2-diacyl-sn-glycero-3-phospho-(1'-sn-glycero-3'-phosphate) + CMP + H(+) [RHEA:12593]
